Predicted complex CLU-GPAM
Organism: Homo sapiens
Complex Portal accession: CPX-10839

Components:
CLU (Clusterin, UniProt P10909)
GPAM (Glycerol-3-phosphate acyltransferase 1, mitochondrial, UniProt Q9HCL2)

hu.MAP: huMAP3_04097.1
Evidence: machine learning method evidence used in automatic assertion (ECO:0008004)